# Phytohormone action > ethylene > perception and signal transduction > receptor regulatory factor (TRP1)

Organism: Lupinus albus
Source: MapMan bin assignment (PLAZA 5.0)

Genes assigned to this bin (1):
- Lalb_Chr07g0193951

Identifier: 11.5.2.3
Parent bin: Phytohormone action > ethylene > perception and signal transduction
